Pathway: Phenylalanine, tyrosine and tryptophan biosynthesis - Sphingomonas psychrotolerans
KEGG pathway sphc00400
Organism: Sphingomonas psychrotolerans (Prokaryotes > Bacteria > Alphaproteobacteria > Sphingomonas)
Projected from a reference pathway through KEGG orthologs, so not all of it need apply to this organism.
Class: Metabolism > Amino acid metabolism

Tryptophan biosynthesis, chorismate => tryptophan (module M00023, complete in this genome):
1) Chorismate => Anthranilate. Chorismate + Ammonia <=> Anthranilate + Pyruvate + H2O (R00985, EC 4.1.3.27). Catalysed by anthranilate synthase component I: trpE (CVN68_06305); anthranilate synthase component II: CVN68_06315. Alternatively: Chorismate + L-Glutamine <=> Anthranilate + Pyruvate + L-Glutamate (R00986, EC 4.1.3.27). Catalysed by anthranilate synthase component I: trpE; anthranilate synthase component II: CVN68_06315.
2) Anthranilate <=> N-(5-Phospho-D-ribosyl)anthranilate. N-(5-Phospho-D-ribosyl)anthranilate + Diphosphate <=> Anthranilate + 5-Phospho-alpha-D-ribose 1-diphosphate (R01073, EC 2.4.2.18). Catalysed by anthranilate phosphoribosyltransferase: trpD (CVN68_06340).
3) N-(5-Phospho-D-ribosyl)anthranilate <=> 1-(2-Carboxyphenylamino)-1-deoxy-D-ribulose 5-phosphate (R03509, EC 5.3.1.24). Catalysed by phosphoribosylanthranilate isomerase: CVN68_05050.
4) 1-(2-Carboxyphenylamino)-1-deoxy-D-ribulose 5-phosphate <=> Indoleglycerol phosphate. 1-(2-Carboxyphenylamino)-1-deoxy-D-ribulose 5-phosphate <=> Indoleglycerol phosphate + CO2 + H2O (R03508, EC 4.1.1.48). Catalysed by indole-3-glycerol phosphate synthase: CVN68_06345.
5) Indoleglycerol phosphate <=> L-Tryptophan. L-Serine + Indoleglycerol phosphate <=> L-Tryptophan + D-Glyceraldehyde 3-phosphate + H2O (R02722, EC 4.2.1.20). Catalysed by tryptophan synthase alpha chain: CVN68_05065; tryptophan synthase beta chain: trpB (CVN68_05055).

Shikimate pathway, phosphoenolpyruvate + erythrose-4P => chorismate (module M00022, partly present):
1) Phosphoenolpyruvate + D-Erythrose 4-phosphate => 2-Dehydro-3-deoxy-D-arabino-heptonate 7-phosphate. Phosphoenolpyruvate + D-Erythrose 4-phosphate + H2O <=> 2-Dehydro-3-deoxy-D-arabino-heptonate 7-phosphate + Orthophosphate (R01826, EC 2.5.1.54). Catalysed by 3-deoxy-7-phosphoheptulonate synthase: CVN68_04650.
2) 2-Dehydro-3-deoxy-D-arabino-heptonate 7-phosphate => 3-Dehydroquinate. 2-Dehydro-3-deoxy-D-arabino-heptonate 7-phosphate <=> 3-Dehydroquinate + Orthophosphate (R03083, EC 4.2.3.4). Catalysed by 3-dehydroquinate synthase: CVN68_00660.
3) 3-Dehydroquinate <=> 3-Dehydroshikimate. 3-Dehydroquinate <=> 3-Dehydroshikimate + H2O (R03084, EC 4.2.1.10). Catalysed by 3-dehydroquinate dehydratase II: aroQ (CVN68_20945).
4) 3-Dehydroshikimate <=> Shikimate. Shikimate + NADP+ <=> 3-Dehydroshikimate + NADPH + H+ (R02413, EC 1.1.1.25). Catalysed by shikimate dehydrogenase: aroE (CVN68_14990).
5) Shikimate => Shikimate 3-phosphate. ATP + Shikimate <=> ADP + Shikimate 3-phosphate (R02412, EC 2.7.1.71). Catalysed by shikimate kinase: CVN68_00665.
6) Shikimate 3-phosphate <=> 5-O-(1-Carboxyvinyl)-3-phosphoshikimate. Phosphoenolpyruvate + Shikimate 3-phosphate <=> Orthophosphate + 5-O-(1-Carboxyvinyl)-3-phosphoshikimate (R03460, EC 2.5.1.19). Catalysed by 3-phosphoshikimate 1-carboxyvinyltransferase: aroA (CVN68_21155).
7) 5-O-(1-Carboxyvinyl)-3-phosphoshikimate => Chorismate. Reaction R01714. No gene is listed for this step.

Phenylalanine biosynthesis, chorismate => phenylpyruvate => phenylalanine (module M00024, partly present):
1) Chorismate <=> Prephenate (R01715, EC 5.4.99.5). Catalysed by chorismate mutase: CVN68_16690.
2) Prephenate => Phenylpyruvate. Prephenate <=> Phenylpyruvate + H2O + CO2 (R01373, EC 4.2.1.51). Catalysed by prephenate dehydratase: CVN68_13370.
3) Phenylpyruvate <=> L-Phenylalanine. L-Phenylalanine + 2-Oxoglutarate <=> Phenylpyruvate + L-Glutamate (R00694, EC 2.6.1.1, 2.6.1.9). Catalysed by aspartate aminotransferase: CVN68_14790; histidinol-phosphate aminotransferase: CVN68_14630.

Further reactions:
* Prephenate <=> 3-(4-Hydroxyphenyl)pyruvate. Prephenate + NAD+ <=> 3-(4-Hydroxyphenyl)pyruvate + CO2 + NADH + H+ (R01728, EC 1.3.1.12). Catalysed by cyclohexadieny/prephenate dehydrogenase: CVN68_14625.
* 3-(4-Hydroxyphenyl)pyruvate <=> L-Tyrosine. L-Tyrosine + 2-Oxoglutarate <=> 3-(4-Hydroxyphenyl)pyruvate + L-Glutamate (R00734, EC 2.6.1.1, 2.6.1.9). Catalysed by aspartate aminotransferase: CVN68_14790; histidinol-phosphate aminotransferase: CVN68_14630.
* L-Arogenate => L-Tyrosine. L-Arogenate + NAD+ <=> L-Tyrosine + CO2 + NADH + H+ (R00732, EC 1.3.1.43). Catalysed by cyclohexadieny/prephenate dehydrogenase: CVN68_14625.
* L-Arogenate => L-Phenylalanine. L-Arogenate <=> L-Phenylalanine + H2O + CO2 (R00691, EC 4.2.1.51). Catalysed by prephenate dehydratase: CVN68_13370.
* 3-Dehydroshikimate => 3,4-Dihydroxybenzoate. 3-Dehydroshikimate <=> 3,4-Dihydroxybenzoate + H2O (R01627, EC 4.2.1.118). Catalysed by 3-dehydroshikimate dehydratase: CVN68_02870.
* Shikimate <=> 3-Dehydroshikimate. Shikimate + NAD+ <=> 3-Dehydroshikimate + NADH + H+ (R06847, EC 1.1.1.24). Catalysed by quinate/shikimate dehydrogenase (NAD+): CVN68_02860.
* Indoleglycerol phosphate <=> Indole. Indoleglycerol phosphate <=> Indole + D-Glyceraldehyde 3-phosphate (R02340, EC 4.2.1.20). Catalysed by tryptophan synthase alpha chain: CVN68_05065; tryptophan synthase beta chain: trpB.
* Indole => L-Tryptophan. L-Serine + Indole <=> L-Tryptophan + H2O (R00674, EC 4.2.1.20). Catalysed by tryptophan synthase alpha chain: CVN68_05065; tryptophan synthase beta chain: trpB.
* L-Phenylalanine => L-Tyrosine. Tetrahydrobiopterin + L-Phenylalanine + Oxygen <=> Dihydrobiopterin + L-Tyrosine + H2O (R01795, EC 1.14.16.1). Catalysed by phenylalanine-4-hydroxylase: CVN68_18195.
* Quinate <=> 3-Dehydroquinate. Quinate + NAD+ <=> 3-Dehydroquinate + NADH + H+ (R01872, EC 1.1.1.24). Catalysed by quinate/shikimate dehydrogenase (NAD+): CVN68_02860.

Compounds on the reference map, across all species:
Phosphoenolpyruvate; L-Tryptophan; L-Phenylalanine; L-Tyrosine; Anthranilate; 5-Phospho-alpha-D-ribose 1-diphosphate; Phenylpyruvate; 3,4-Dihydroxybenzoate; Chorismate; Prephenate; D-Erythrose 4-phosphate; Quinate; D-Fructose 1,6-bisphosphate; L-Aspartate 4-semialdehyde; Indole; Shikimate; 3-Hydroxybenzoate; L-Arogenate; 3-Dehydroquinate; D-Fructose 1-phosphate; 3-(4-Hydroxyphenyl)pyruvate; 5-O-(1-Carboxyvinyl)-3-phosphoshikimate; 1-(2-Carboxyphenylamino)-1-deoxy-D-ribulose 5-phosphate; 3-Dehydroshikimate; Shikimate 3-phosphate; Indoleglycerol phosphate; N-(5-Phospho-D-ribosyl)anthranilate; 2-Dehydro-3-deoxy-D-arabino-heptonate 7-phosphate; 6-Deoxy-5-ketofructose 1-phosphate; 2-Amino-3,7-dideoxy-D-threo-hept-6-ulosonic acid; L-Homophenylalanine; 2-Oxo-4-phenylbutyric acid; 2-Benzylmalic acid; 3-Benzylmalic acid; (4R,5R)-4,5-Dihydroxycyclohexa-1(6),2-diene-1-carboxylate

Modules complete in this genome:
* Tryptophan biosynthesis, chorismate => tryptophan (M00023)

Related pathways:
* Glycolysis / Gluconeogenesis; Pentose phosphate pathway; Ubiquinone and other terpenoid-quinone biosynthesis; Tyrosine metabolism; Phenylalanine metabolism; Benzoate degradation; Tryptophan metabolism; Carbon fixation by Calvin cycle; Folate biosynthesis
